Tyrosine metabolism in Lachnospiraceae nov ERR2221389
Subsystem of AGORA2 Lachnospiraceae nov ERR2221389, a genome-scale metabolic model of Lachnospiraceae nov ERR2221389, version 2.01. It holds 3 reactions and 4 genes.
Reactions are grouped by the subsystem they have in other AGORA2 strains.

1. prephenate dehydrogenase, EC 1.3.1.12
   NAD+ + Prephenate → 3-(4-hydroxyphenyl)pyruvate + CO2 + NADH  (cytoplasm)
   Genes: ERR2221389.contigs.RAST.CDS.629
   MetaNetX MNXR4402

2. Tyrosine Transaminase, EC 2.6.1.1, 2.6.1.5, 2.6.1.57, 2.6.1.9
   2-Oxoglutarate + L-tyrosine ⇌ 3-(4-hydroxyphenyl)pyruvate + L-glutamate  (cytoplasm)
   Genes: ERR2221389.contigs.RAST.CDS.5570 or ERR2221389.contigs.RAST.CDS.5592 or ERR2221389.contigs.RAST.CDS.5570 or (ERR2221389.contigs.RAST.CDS.5571 and unknown gene)
   KEGG R00734; MetaNetX MNXR105000

3. PrephenateNADP+ oxidoreductase(decarboxylating), EC 1.3.1.13
   NADP+ + Prephenate → 3-(4-hydroxyphenyl)pyruvate + CO2 + NADPH  (cytoplasm)
   Genes: ERR2221389.contigs.RAST.CDS.629
   MetaNetX MNXR4403